L-proline biosynthesis in Acanthopleuribacter pedis

Class: Amino-acid biosynthesis. Proteins placed by automatic annotation (unreviewed entries).

Sub-pathway: L-glutamate 5-semialdehyde from L-glutamate
Step 1 of 2: glutamate 5-kinase (EC 2.7.2.11). Genes: proB (J3U88_24970, A0A8J7QKU1)
  L-glutamate + ATP = L-glutamyl 5-phosphate + ADP [RHEA:14877]
Step 2 of 2: glutamate-5-semialdehyde dehydrogenase (EC 1.2.1.41). Genes: proA (J3U88_24975, A0A8J7U7U2)
  L-glutamate 5-semialdehyde + phosphate + NADP(+) = L-glutamyl 5-phosphate + NADPH + H(+) [RHEA:19541]

Sub-pathway: L-proline from L-glutamate 5-semialdehyde
Step 1 of 1: pyrroline-5-carboxylate reductase (EC 1.5.1.2). Genes: proC (J3U88_00720, A0A8J7Q283)
  L-proline + NADP(+) = (S)-1-pyrroline-5-carboxylate + NADPH + 2 H(+) [RHEA:14109]
  L-proline + NAD(+) = (S)-1-pyrroline-5-carboxylate + NADH + 2 H(+) [RHEA:14105]

Not placed at a step:
Other members. Genes: rocD (J3U88_26190, A0A8J7QP17)
